Organism: Homo sapiens

Components:
- CD276 (CD276 antigen, UniProt Q5ZPR3)
- KIAA0319L (Dyslexia-associated protein KIAA0319-like protein, UniProt Q8IZA0)
- ICOS (Inducible T-cell costimulator, UniProt Q9Y6W8)

hu.MAP: huMAP3_09837.1
Evidence: machine learning method evidence used in automatic assertion (ECO:0008004)

Complex: Predicted complex CD276-ICOS-KIAA0319L
Complex Portal accession: CPX-19607